# Coenzyme metabolism > tetrapyrrol biosynthesis > siroheme biosynthesis

Organism: Prasinoderma coloniale
Source: MapMan bin assignment (PLAZA 5.0)

Coenzyme metabolism > tetrapyrrol biosynthesis > siroheme biosynthesis > uroporphyrinogen III methyltransferase (1):
- PRCOL_00005728

Coenzyme metabolism > tetrapyrrol biosynthesis > siroheme biosynthesis > sirohydrochlorin ferrochelatase (2):
- PRCOL_00003784
- PRCOL_00005828

Identifier: 7.12.3
Parent bin: Coenzyme metabolism > tetrapyrrol biosynthesis
Child terms with annotated genes: Coenzyme metabolism > tetrapyrrol biosynthesis > siroheme biosynthesis > uroporphyrinogen III methyltransferase (1); Coenzyme metabolism > tetrapyrrol biosynthesis > siroheme biosynthesis > sirohydrochlorin ferrochelatase (2)
